# Protein homeostasis > protein quality control > cytosolic  Hsp70 chaperone system > nucleotide exchange function co-chaperone activities > molecular co-chaperone *(BAG5)

Organism: Solanum tuberosum
Source: MapMan bin assignment (Mercator4 v7, UniTato)

Genes assigned to this bin (1):
- Soltu.DM.04G009180

Identifier: 19.1.5.3.3
Parent bin: Protein homeostasis > protein quality control > cytosolic  Hsp70 chaperone system > nucleotide exchange function co-chaperone activities
